Glucuronidation

Organism: Sus scrofa
Source: Reactome R-SSC-156588; GO: glucuronate metabolic process (GO:0019585)

Inferred computationally, by protein orthology, from the curated human pathway; names of forms and residue numbers follow that pathway's proteins.

Part of: Phase II - Conjugation of compounds
Contains the pathways:
- Formation of the active cofactor, UDP-glucuronate

PMID: 10836148, 14977861

Steps:

Reaction 1: ABHD10 hydrolyses MPAG
Equation: AMPAG + H2O → MPA + GlcA
Compartment: mitochondrial matrix
Enzyme or catalyst: ABHD10, hydrolase activity, hydrolyzing O-glycosyl compounds (EC 3.2.1)
Where:
  AMPAG = mycophenolic acid O-acyl-glucuronide
  MPA = mycophenolate
  GlcA = D-glucuronate
PMID: 22294686

Members (sub-pathways included) (5): ABHD10, SLC35D1, UGDH, UGP2, UXS1